Organism: Flavobacterium cauense R2A-7. Proteins placed by automatic annotation (unreviewed entries).

Sub-pathway: L-threonine from L-aspartate
Step 1 of 5: aspartate kinase (EC 2.7.2.4). Genes: IP98_01589 (V6RZT9)
  L-aspartate + ATP = 4-phospho-L-aspartate + ADP [RHEA:23776]
Step 1 of 5: aspartate kinase (EC 2.7.2.4); homoserine dehydrogenase (EC 1.1.1.3). Genes: IP98_02275 (A0A562LSB9)
  L-aspartate + ATP = 4-phospho-L-aspartate + ADP [RHEA:23776]
  L-homoserine + NAD(+) = L-aspartate 4-semialdehyde + NADH + H(+) [RHEA:15757]
  L-homoserine + NADP(+) = L-aspartate 4-semialdehyde + NADPH + H(+) [RHEA:15761]
Step 2 of 5: aspartate-semialdehyde dehydrogenase (EC 1.2.1.11). Genes: asd (IP98_01438, V6S6B9)
  L-aspartate 4-semialdehyde + phosphate + NADP(+) = 4-phospho-L-aspartate + NADPH + H(+) [RHEA:24284]

Pathway: L-threonine biosynthesis (amino-acid biosynthesis) in Flavobacterium cauense R2A-7.
